Organism: Rattus norvegicus (translated from human by orthology)
Modification: phosphorylation
Evidence: text mining, prediction, high-throughput screens or automatic expansion of pathway diagrams; not curated as such by hand; the effect may be indirect

Proteins and sites reported downstream:
1. Eif4e: Ser209 [Sparser; PMID 24073922]

Upstream protein: Dek